Coenzyme F420 biosynthesis in Ferroplasma acidiphilum

Class: Cofactor biosynthesis. Proteins placed by automatic annotation (unreviewed entries).

Other members. Genes: FAD_1173 (A0A1V0N4I3)
